KBase model GCF_000969965.1: Oxidative Phosphorylation
Organism: Methanosarcina sp. WWM596
8 reactions and 5 genes.
The model file names no subsystems; reactions are grouped by the subsystem or pathway that their identifiers have in BiGG, VMH, KEGG or MetaCyc, so a group may be only a fragment of its pathway.

reaction | equation | compartment | EC | gene rule | PMID
rxn10118_c0: hydrogenase (ubiquinone-8: 2 protons) | 2 H+ [cytosol] + H2 [cytosol] + Ubiquinone-8 [cytosol] => 2 H+ [extracellular space] + Ubiquinol-8 [cytosol] | several | 1.18.99.1 | MSWHS_RS10770 and MSWHS_RS10775 | -
rxn10126_c0: succinate dehyrdogenase | FADH2 + Ubiquinone-8 => FAD + H+ + Ubiquinol-8 | cytosol | - | MSWHS_RS14925 | -
rxn09313_c0: Trimethylamine N-oxide reductase (menaquinol 8) | H+ + (CH3)3NO + Menaquinol 8 <=> H2O + (CH3)3N + Menaquinone 8 | cytosol | - | MSWHS_RS08665 | -
rxn09315_c0: Trimethylamine N-oxide reductase (demethylmenaquinol 8) | H+ + (CH3)3NO + 2-Demethylmenaquinol 8 <=> H2O + (CH3)3N + 2-Demethylmenaquinone 8 | cytosol | - | MSWHS_RS08665 | -
rxn08976_c0: quinone reductase | NADH + H+ + 2-Demethylmenaquinone 8 => NAD + 2-Demethylmenaquinol 8 | cytosol | 1.6.5.2, 1.6.5.3 | MSWHS_RS13095 | -
rxn08356_c0: Dimethyl sulfoxide reductase (Demethylmenaquinol 8) | DMSO + 2-Demethylmenaquinol 8 <=> H2O + Methyl sulfide + 2-Demethylmenaquinone 8 | cytosol | - | MSWHS_RS08665 | -
rxn08354_c0: Dimethyl sulfoxide reductase (Menaquinol 8) | DMSO + Menaquinol 8 <=> H2O + Methyl sulfide + Menaquinone 8 | cytosol | - | MSWHS_RS08665 | -
rxn08971_c0: NADH dehydrogenase (menaquinone-8 & 0 protons) | NADH + H+ + Menaquinone 8 => NAD + Menaquinol 8 | cytosol | 1.6.5.3 | MSWHS_RS13095 | -

Genes: MSWHS_RS10770, MSWHS_RS10775, MSWHS_RS14925, MSWHS_RS08665, MSWHS_RS13095